# Thiamine metabolism - Leishmania martiniquensis
KEGG pathway lmat00730
Organism: Leishmania martiniquensis (Eukaryotes > Protists > Euglenozoa > Kinetoplasts)
Projected from a reference pathway through KEGG orthologs, so not all of it need apply to this organism.
Class: Metabolism > Metabolism of cofactors and vitamins

Reactions:
Thiamin diphosphate => Thiamin triphosphate. Thiamin diphosphate + ADP <=> Thiamin triphosphate + AMP (R11319, EC 2.7.4.3). Catalysed by adenylate kinase: LSCM1_00137 (92510305), LSCM1_02071 (92512177), LSCM1_02072 (92512178), LSCM1_04726 (92514733), LSCM1_05456 (92515431), LSCM1_07487 (92517367).
[Enzyme]-cysteine + L-Cysteine => [Enzyme]-S-sulfanylcysteine. [Enzyme]-cysteine + L-Cysteine <=> [Enzyme]-S-sulfanylcysteine + L-Alanine (R07460, EC 2.8.1.7). Catalysed by cysteine desulfurase: LSCM1_03454 (92513508).
